L-leucine biosynthesis in Flavobacterium bizetiae

Class: Amino-acid biosynthesis. Proteins placed by automatic annotation (unreviewed entries).

Sub-pathway: L-leucine from 3-methyl-2-oxobutanoate
Step 2 of 4: 3-isopropylmalate dehydratase (EC 4.2.1.33). Genes: leuD1 (FLA105534_00841, A0A6J4G9B6), leuC (FLA105534_00840, A0A6J4GAF4)
  (2R,3S)-3-isopropylmalate = (2S)-2-isopropylmalate [RHEA:32287]
Step 3 of 4: 3-isopropylmalate dehydrogenase (EC 1.1.1.85). Genes: leuB_1 (FLA105534_00844, A0A6J4G9C4), leuB_2 (FLA105534_03763, A0A6J4GUS3)
  (2R,3S)-3-isopropylmalate + NAD(+) = 4-methyl-2-oxopentanoate + CO2 + NADH [RHEA:32271]
